Organism: Rattus norvegicus (translated from human by orthology)

Regulation collected from pathway and interaction resources:
- Esr1 regulates transcription of [this gene product] [HTRIdb; PMID 18414489]

Target: A6HXN0
Identifier: A6HXN0